Protein homeostasis > proteolysis > protease inhibitor activities
Phyllostachys edulis, MapMan bin assignment (PLAZA 5.0)

Identifier: 19.4.6
Parent bin: Protein homeostasis > proteolysis
Child terms with annotated genes: Protein homeostasis > proteolysis > protease inhibitor activities > Serpin protease inhibitor (29); Protein homeostasis > proteolysis > protease inhibitor activities > Kunitz protease inhibitor (3); Protein homeostasis > proteolysis > protease inhibitor activities > Bowman-Birk protease inhibitor (6); Protein homeostasis > proteolysis > protease inhibitor activities > PR6 protease inhibitor (9); Protein homeostasis > proteolysis > protease inhibitor activities > Cystatin protease inhibitor (15)

Protein homeostasis > proteolysis > protease inhibitor activities > Serpin protease inhibitor (29):
PH02Gene29472, PH02Gene06430, PH02Gene06706, PH02Gene10454, PH02Gene19127, PH02Gene36505, PH02Gene42619, PH02Gene42672, PH02Gene40762, PH02Gene50553, PH02Gene10270, PH02Gene06431, PH02Gene11302, PH02Gene47364, PH02Gene10739, PH02Gene16266, PH02Gene42363, PH02Gene42671, PH02Gene40764, PH02Gene45145, PH02Gene02067, PH02Gene42618, PH02Gene36927, PH02Gene26201, PH02Gene33278,
PH02Gene23440, PH02Gene33276, PH02Gene33277, PH02Gene10456

Protein homeostasis > proteolysis > protease inhibitor activities > Kunitz protease inhibitor (3):
- PH02Gene09783
- PH02Gene16930
- PH02Gene22597

Protein homeostasis > proteolysis > protease inhibitor activities > Bowman-Birk protease inhibitor (6):
- PH02Gene06062
- PH02Gene20224
- PH02Gene20226
- PH02Gene20227
- PH02Gene06059
- PH02Gene20225

Protein homeostasis > proteolysis > protease inhibitor activities > PR6 protease inhibitor (9):
- PH02Gene10218
- PH02Gene47762
- PH02Gene47118
- PH02Gene20112
- PH02Gene41316
- PH02Gene29340
- PH02Gene47119
- PH02Gene47763
- PH02Gene36976

Protein homeostasis > proteolysis > protease inhibitor activities > Cystatin protease inhibitor (15):
PH02Gene13200, PH02Gene04908, PH02Gene23921, PH02Gene24477, PH02Gene22733, PH02Gene21278, PH02Gene29069, PH02Gene14962, PH02Gene50261, PH02Gene04539, PH02Gene03852, PH02Gene32831, PH02Gene13587, PH02Gene02366, PH02Gene38546
